MapMan bin: Protein homeostasis > ubiquitin-proteasome system > ubiquitin-fold protein conjugation > MUB conjugation > ubiquitin-fold protein (MUB)
Species: Panicum hallii
Database: MapMan bin assignment (PLAZA 5.0)
Identifier: 19.2.2.5.1
Parent bin: Protein homeostasis > ubiquitin-proteasome system > ubiquitin-fold protein conjugation > MUB conjugation

Genes assigned to this bin (4):
- Pahal.1G398100
- Pahal.4G261200
- Pahal.7G127500
- Pahal.9G425200
